One subsystem of EMBL GEMs Anoxybacillus tepidamans PS2, a genome-scale metabolic model of Anoxybacillus tepidamans PS2: 17 reactions and 19 genes.
The model file names no subsystems; reactions are grouped by the subsystem or pathway that their identifiers have in BiGG, VMH, KEGG or MetaCyc, so a group may be only a fragment of its pathway.

reaction | equation | compartment | EC | gene rule | PMID
Adenylosuccinate synthase | L-Aspartate + GTP + IMP → N6-(1,2-Dicarboxyethyl)-AMP + GDP + 2 H+ + Phosphate | cytosol | 6.3.4.4 | WP_027408122.1 | -
Adenylsuccinate lyase | N6-(1,2-Dicarboxyethyl)-AMP ⇌ AMP + Fumarate | cytosol | 4.3.2.2 | WP_027410387.1 | -
Adenylosuccinate lyase | (S)-2-[5-Amino-1-(5-phospho-D-ribosyl)imidazole-4-carboxamido]succinate ⇌ 5-Amino-1-(5-Phospho-D-ribosyl)imidazole-4-carboxamide + Fumarate | cytosol | 4.3.2.2 | WP_027410387.1 | -
Phosphoribosylaminoimidazolecarboxamide formyltransferase | 10-Formyltetrahydrofolate + 5-Amino-1-(5-Phospho-D-ribosyl)imidazole-4-carboxamide ⇌ 5-Formamido-1-(5-phospho-D-ribosyl)imidazole-4-carboxamide + 5,6,7,8-Tetrahydrofolate | cytosol | 2.1.2.3 | WP_027410395.1 | -
Phosphoribosylglycinamide formyltransferase | 10-Formyltetrahydrofolate + N1-(5-Phospho-D-ribosyl)glycinamide ⇌ N2-Formyl-N1-(5-phospho-D-ribosyl)glycinamide + H+ + 5,6,7,8-Tetrahydrofolate | cytosol | 2.1.2.2 | WP_027410394.1 | -
Aspartate carbamoyltransferase | L-Aspartate + Carbamoyl phosphate → N-Carbamoyl-L-aspartate + H+ + Phosphate | cytosol | 2.1.3.2 | WP_027408201.1 | -
Dihydroorotase | (S)-Dihydroorotate + H2O ⇌ N-Carbamoyl-L-aspartate + H+ | cytosol | 3.5.2.3 | WP_027408200.1 | -
CTP synthase (glutamine) | ATP + L-Glutamine + H2O + UTP → ADP + CTP + L-Glutamate + 2 H+ + Phosphate | cytosol | 6.3.4.2 | WP_027408048.1 | -
Dihydoorotic acid dehydrogenase  irreversible | (S)-Dihydroorotate + O2 → Hydrogen peroxide + Orotate | cytosol | 1.3.99.11 | WP_027408196.1 and WP_027408197.1 | -
Orotate phosphoribosyltransferase | Orotidine 5'-phosphate + Diphosphate ⇌ Orotate + 5-Phospho-alpha-D-ribose 1-diphosphate | cytosol | 2.4.2.10 | WP_027408194.1 | -
Glutamine phosphoribosyldiphosphate amidotransferase | L-Glutamine + H2O + 5-Phospho-alpha-D-ribose 1-diphosphate → L-Glutamate + Diphosphate + 5-Phospho-beta-D-ribosylamine | cytosol | 2.4.2.14 | WP_027410392.1 | -
Phosphoribosylglycinamide synthase | ATP + Glycine + 5-Phospho-beta-D-ribosylamine ⇌ ADP + N1-(5-Phospho-D-ribosyl)glycinamide + H+ + Phosphate | cytosol | 6.3.4.13 | WP_027410396.1 | -
IMP dehydrogenase | H2O + IMP + NAD+ → H+ + NADH + Xanthosine 5'-phosphate | cytosol | 1.1.1.205 | WP_027408255.1 or WP_027409822.1 or WP_027410560.1 | -
GMP synthase | ATP + L-Glutamine + H2O + Xanthosine 5'-phosphate → AMP + L-Glutamate + GMP + 2 H+ + Diphosphate | cytosol | 6.3.5.2 | WP_035099251.1 | -
Guanylate kinase  GMPdATP | DATP + GMP ⇌ DADP + GDP | cytosol | 2.7.4.8 | WP_027408189.1 | -
Orotidine-5'-phosphate decarboxylase | H+ + Orotidine 5'-phosphate → CO2 + UMP | cytosol | 4.1.1.23 | WP_027408195.1 | -
Phosphoribosylaminoimidazolesuccinocarboxamide synthase | 5-amino-1-(5-phospho-D-ribosyl)imidazole-4-carboxylate + L-Aspartate + ATP → (S)-2-[5-Amino-1-(5-phospho-D-ribosyl)imidazole-4-carboxamido]succinate + ADP + H+ + Phosphate | cytosol | 6.3.2.6 | WP_027410388.1 | -

Subsystem: Purine and Pyrimidine Biosynthesis